Organism: Schrenkiella parvula
Source: MapMan bin assignment (PLAZA 5.0)

Genes assigned to this bin (1):
- Sp1g05410

MapMan bin: Photosynthesis > photophosphorylation > photosystem II > PS-II complex > oxygen-evolving center (OEC) extrinsic components > component OEC23/PsbP
Identifier: 1.1.1.2.2.2
Parent bin: Photosynthesis > photophosphorylation > photosystem II > PS-II complex > oxygen-evolving center (OEC) extrinsic components
